Organism: Vanilla planifolia
Source: MapMan bin assignment (PLAZA 5.0)

Genes assigned to this bin (1):
- HPP92_015727

MapMan bin: Cell wall organisation > cellulose > cellulose-hemicellulose network assembly > regulatory protein (CTL)
Identifier: 21.1.2.1
Parent bin: Cell wall organisation > cellulose > cellulose-hemicellulose network assembly
